MAPK13: predicted functional interactions
Reactome functional interaction network. Organism: Homo sapiens.

- MAPK13 has a predicted functional interaction (classifier score) with ATF2 (0.95), MAP3K15 (0.90), MAP3K4 (0.98), MAP3K6 (0.90), MAPK12 (0.95), MAPK14 (0.94), MAPKAPK3 (0.93), MAST3 (0.88), NLK (0.90), RPS3 (0.89).